A6JIJ3
Organism: Rattus norvegicus (translated from human by orthology)
Identifier: A6JIJ3

Regulation collected from pathway and interaction resources:
1. A6HJQ8 acts on A6JIJ3 [PhosphoPoint, SPIKE; PMID 14743216, 17145710]
2. A0A0G2JSI8 regulates transcription of A6JIJ3 [HTRIdb; PMID 20610535]
3. Binding partners, no direction known: A0A0G2JZE6 [HINT, HuRI, IntAct; PMID 35271311, 32296183]; A0A0G2K4U7 [HuRI, InnateDB; PMID 25416956]; A0A8I5ZY85 [InnateDB, IntAct; PMID 25416956, 21516116]; A0A8I6AD11 [HINT, HuRI, InnateDB, IntAct; PMID 29875412, 33961781, 35271311, 36321656, 25416956, 32296183]; A0A8I6G9D7 [HPRD, SPIKE; PMID 9560222, 16713569]; A6HEJ9 [HuRI, InnateDB, IntAct; PMID 25416956, 32296183]; A6HSS3 [HuRI, InnateDB, IntAct; PMID 25416956, 32296183]; A6ISF6 [InnateDB, IntAct; PMID 25416956, 21516116]; A6K6N5 [HuRI, InnateDB, IntAct; PMID 25416956, 31515488, 32296183]; A6KF76 [HuRI, IntAct; PMID 25416956, 32296183]; Bend7 [HuRI, InnateDB, IntAct; PMID 25416956, 32296183]; Cep70 [HuRI, InnateDB, IntAct; PMID 25416956, 32296183]; Coil [HPRD, HuRI, InnateDB, IntAct, SPIKE; PMID 16713569, 25416956, 27107012, 32296183]; Emd [HuRI, InnateDB, IntAct; PMID 25416956, 32296183]; Fxr2 [HuRI, IntAct; PMID 25416956, 32296183]; Gmcl1 [HuRI, InnateDB, IntAct; PMID 25416956, 27107012, 32296183]; Golga2 [InnateDB, IntAct; PMID 25416956, 32296183]; Hmbox1 [HuRI, InnateDB, IntAct; PMID 25416956, 32296183]; Ikzf1 [HuRI, InnateDB; PMID 25416956]; Kifc3 [HuRI, IntAct; PMID 30886144, 32296183]; Krt40 [HuRI, InnateDB, IntAct; PMID 25416956, 32296183]; Krt8 [HPRD, SPIKE; PMID 9560222, 16713569]; L3mbtl3 [HuRI, InnateDB; PMID 25416956]; Ldoc1 [HuRI, IntAct; PMID 31515488, 32296183]; Lonrf1 [InnateDB, IntAct; PMID 25416956, 32296183]; Lzts2 [HuRI, InnateDB, IntAct; PMID 25416956, 32296183]; Mid1 [InnateDB, IntAct; PMID 25416956, 31515488]; Mid2 [HuRI, InnateDB, IntAct; PMID 25416956, 32296183]; Mipol1 [InnateDB, IntAct; PMID 25416956, 32296183]; Necab2 [HuRI, InnateDB, IntAct; PMID 25416956, 32296183]
4. Binding partners, no direction known: Smn1 [HuRI, InnateDB, IntAct; PMID 25416956, 32296183]; Stx11 [HuRI, InnateDB, IntAct; PMID 25416956, 32296183]; Tekt1 [InnateDB, IntAct; PMID 25416956, 30886144]; Thap1 [HuRI, InnateDB, IntAct; PMID 25416956, 32296183]; Tle5 [HuRI, InnateDB, IntAct; PMID 25416956, 27107012, 32296183]; Traf4 [HuRI, InnateDB, IntAct; PMID 25416956, 21516116, 32296183]; Trim27 [HuRI, InnateDB, IntAct; PMID 25416956, 32296183]; Trim37 [HPRD, HuRI, InnateDB, IntAct, SPIKE; PMID 16189514, 25416956, 32296183, 16713569]; Trim54 [HuRI, InnateDB, IntAct; PMID 25416956, 32296183]; Vps37b [HuRI, InnateDB, IntAct; PMID 25416956, 32296183]; Zbtb8a [HuRI, InnateDB, IntAct; PMID 25416956, 32296183]